Organism: Prauserella shujinwangii. Proteins placed by automatic annotation (unreviewed entries).

Sub-pathway: glycine from L-serine
Step 1 of 1: glycine hydroxymethyltransferase (EC 2.1.2.1). Genes: glyA (B0I33_106252, A0A2T0LTX0), glyA (B0I33_102653, A0A2T0M1T7)
  (6R)-5,10-methylene-5,6,7,8-tetrahydrofolate + glycine + H2O = (6S)-5,6,7,8-tetrahydrofolate + L-serine [RHEA:15481]

Pathway: glycine biosynthesis (amino-acid biosynthesis) in Prauserella shujinwangii.
